Pathway: Purine metabolism - Rossellomorea vietnamensis
KEGG pathway bvq00230
Organism: Rossellomorea vietnamensis (Prokaryotes > Bacteria > Bacilli > Rossellomorea)
Projected from a reference pathway through KEGG orthologs, so not all of it need apply to this organism.
Class: Metabolism > Nucleotide metabolism

Guanine ribonucleotide biosynthesis, IMP => GDP,GTP (module M00050, complete in this genome):
(1) IMP => Xanthosine 5'-phosphate. IMP + NAD+ + H2O <=> Xanthosine 5'-phosphate + NADH + H+ (R01130, EC 1.1.1.205). Catalysed by IMP dehydrogenase: guaB (FHE72_00080).
(2) Xanthosine 5'-phosphate => GMP. ATP + Xanthosine 5'-phosphate + Ammonia <=> AMP + Diphosphate + GMP (R01230, EC 6.3.5.2). Catalysed by GMP synthase (glutamine-hydrolysing): guaA (FHE72_02005). Alternatively: ATP + Xanthosine 5'-phosphate + L-Glutamine + H2O <=> AMP + Diphosphate + GMP + L-Glutamate (R01231, EC 6.3.5.2). Catalysed by GMP synthase (glutamine-hydrolysing): guaA.
(3) GMP <=> GDP. ATP + GMP <=> ADP + GDP (R00332, EC 2.7.4.8). Catalysed by guanylate kinase: FHE72_09535.
(4) GDP <=> GTP. ATP + GDP <=> ADP + GTP (R00330, EC 2.7.4.6). Catalysed by nucleoside-diphosphate kinase: FHE72_13970.

Adenine ribonucleotide biosynthesis, IMP => ADP,ATP (module M00049, complete in this genome):
(1) IMP => N6-(1,2-Dicarboxyethyl)-AMP. GTP + IMP + L-Aspartate <=> GDP + Orthophosphate + N6-(1,2-Dicarboxyethyl)-AMP (R01135, EC 6.3.4.4). Catalysed by adenylosuccinate synthase: FHE72_23255.
(2) N6-(1,2-Dicarboxyethyl)-AMP => AMP. N6-(1,2-Dicarboxyethyl)-AMP <=> Fumarate + AMP (R01083, EC 4.3.2.2). Catalysed by adenylosuccinate lyase: purB (FHE72_02060).
(3) AMP <=> ADP. ATP + AMP <=> 2 ADP (R00127, EC 2.7.4.3). Catalysed by adenylate kinase: FHE72_00845.
(4) ADP <=> ATP. ATP + NDP <=> ADP + Nucleoside triphosphate (R00331, EC 2.7.4.6). Catalysed by nucleoside-diphosphate kinase: FHE72_13970.

Deoxyribonucleotide biosynthesis, ADP/GDP/CDP/UDP => dATP/dGTP/dCTP/dUTP (module M00053, complete in this genome):
(1) ADP => dADP. dADP + Thioredoxin disulfide + H2O <=> Thioredoxin + ADP (R02017, EC 1.17.4.1). Catalysed by ribonucleoside-diphosphate reductase alpha chain: FHE72_08450, FHE72_14785; ribonucleoside-diphosphate reductase beta chain: FHE72_08455.
(2) dADP <=> dATP. ATP + dADP <=> ADP + dATP (R01137, EC 2.7.4.6). Catalysed by nucleoside-diphosphate kinase: FHE72_13970.
(3) New starting compound: GDP => dGDP. dGDP + Thioredoxin disulfide + H2O <=> GDP + Thioredoxin (R02019, EC 1.17.4.1). Catalysed by ribonucleoside-diphosphate reductase alpha chain: FHE72_08450, FHE72_14785; ribonucleoside-diphosphate reductase beta chain: FHE72_08455.
(4) dGDP <=> dGTP. ATP + dGDP <=> ADP + dGTP (R01857, EC 2.7.4.6). Catalysed by nucleoside-diphosphate kinase: FHE72_13970.
(5) New starting compound: CDP => dCDP. dCDP + Thioredoxin disulfide + H2O <=> Thioredoxin + CDP (R02024, EC 1.17.4.1). Catalysed by ribonucleoside-diphosphate reductase alpha chain: FHE72_08450, FHE72_14785; ribonucleoside-diphosphate reductase beta chain: FHE72_08455.
(6) dCDP => dCTP. ATP + dCDP <=> ADP + dCTP (R02326, EC 2.7.4.6). Catalysed by nucleoside-diphosphate kinase: FHE72_13970.
(7) New starting compound: UDP => dUDP. dUDP + Thioredoxin disulfide + H2O <=> Thioredoxin + UDP (R02018, EC 1.17.4.1). Catalysed by ribonucleoside-diphosphate reductase alpha chain: FHE72_08450, FHE72_14785; ribonucleoside-diphosphate reductase beta chain: FHE72_08455.
(8) dUDP => dUTP. ATP + dUDP <=> ADP + dUTP (R02331, EC 2.7.4.6). Catalysed by nucleoside-diphosphate kinase: FHE72_13970.

De novo purine biosynthesis, PRPP + glutamine => IMP (module M00048, partly present):
(1) 5-Phospho-alpha-D-ribose 1-diphosphate + L-Glutamine => 5-Phosphoribosylamine. 5-Phosphoribosylamine + Diphosphate + L-Glutamate <=> L-Glutamine + 5-Phospho-alpha-D-ribose 1-diphosphate + H2O (R01072, EC 2.4.2.14). Catalysed by amidophosphoribosyltransferase: FHE72_02085.
(2) 5-Phosphoribosylamine => 5'-Phosphoribosylglycinamide. ATP + 5-Phosphoribosylamine + Glycine <=> ADP + Orthophosphate + 5'-Phosphoribosylglycinamide (R04144, EC 6.3.4.13). Catalysed by phosphoribosylamine---glycine ligase: purD (FHE72_02105).
(3) 5'-Phosphoribosylglycinamide => 5'-Phosphoribosyl-N-formylglycinamide. 10-Formyltetrahydrofolate + 5'-Phosphoribosylglycinamide <=> Tetrahydrofolate + 5'-Phosphoribosyl-N-formylglycinamide (R04325, EC 2.1.2.2). Catalysed by phosphoribosylglycinamide formyltransferase 1: purN (FHE72_02095).
(4) 5'-Phosphoribosyl-N-formylglycinamide => 2-(Formamido)-N1-(5'-phosphoribosyl)acetamidine. ATP + 5'-Phosphoribosyl-N-formylglycinamide + L-Glutamine + H2O <=> ADP + Orthophosphate + 2-(Formamido)-N1-(5'-phosphoribosyl)acetamidine + L-Glutamate (R04463, EC 6.3.5.3). Catalysed by phosphoribosylformylglycinamidine synthase subunit PurS: purS (FHE72_02070); phosphoribosylformylglycinamidine synthase subunit PurQ / glutaminase: purQ (FHE72_02075).
(5) 2-(Formamido)-N1-(5'-phosphoribosyl)acetamidine => Aminoimidazole ribotide. ATP + 2-(Formamido)-N1-(5'-phosphoribosyl)acetamidine <=> ADP + Orthophosphate + Aminoimidazole ribotide (R04208, EC 6.3.3.1). Catalysed by phosphoribosylformylglycinamidine cyclo-ligase: FHE72_02090.
(6) Aminoimidazole ribotide => 5-Carboxyamino-1-(5-phospho-D-ribosyl)imidazole. ATP + Aminoimidazole ribotide + HCO3- <=> ADP + Orthophosphate + 5-Carboxyamino-1-(5-phospho-D-ribosyl)imidazole (R07404, EC 6.3.4.18). Catalysed by 5-(carboxyamino)imidazole ribonucleotide synthase: purK (FHE72_02055).
(7) 5-Carboxyamino-1-(5-phospho-D-ribosyl)imidazole <=> 1-(5-Phospho-D-ribosyl)-5-amino-4-imidazolecarboxylate (R07405, EC 5.4.99.18). Catalysed by 5-(carboxyamino)imidazole ribonucleotide mutase: purE (FHE72_02050).
(8) 1-(5-Phospho-D-ribosyl)-5-amino-4-imidazolecarboxylate <=> 1-(5'-Phosphoribosyl)-5-amino-4-(N-succinocarboxamide)-imidazole. ATP + 1-(5-Phospho-D-ribosyl)-5-amino-4-imidazolecarboxylate + L-Aspartate <=> ADP + Orthophosphate + 1-(5'-Phosphoribosyl)-5-amino-4-(N-succinocarboxamide)-imidazole (R04591, EC 6.3.2.6). Catalysed by phosphoribosylaminoimidazole-succinocarboxamide synthase: FHE72_02065.
(9) 1-(5'-Phosphoribosyl)-5-amino-4-(N-succinocarboxamide)-imidazole <=> 1-(5'-Phosphoribosyl)-5-amino-4-imidazolecarboxamide. 1-(5'-Phosphoribosyl)-5-amino-4-(N-succinocarboxamide)-imidazole <=> Fumarate + 1-(5'-Phosphoribosyl)-5-amino-4-imidazolecarboxamide (R04559, EC 4.3.2.2). Catalysed by adenylosuccinate lyase: purB.
(10) 1-(5'-Phosphoribosyl)-5-amino-4-imidazolecarboxamide => 1-(5'-Phosphoribosyl)-5-formamido-4-imidazolecarboxamide. 10-Formyltetrahydrofolate + 1-(5'-Phosphoribosyl)-5-amino-4-imidazolecarboxamide <=> Tetrahydrofolate + 1-(5'-Phosphoribosyl)-5-formamido-4-imidazolecarboxamide (R04560, EC 2.1.2.3). Catalysed by phosphoribosylaminoimidazolecarboxamide formyltransferase / IMP cyclohydrolase: purH (FHE72_02100).
(11) 1-(5'-Phosphoribosyl)-5-formamido-4-imidazolecarboxamide <=> IMP. IMP + H2O <=> 1-(5'-Phosphoribosyl)-5-formamido-4-imidazolecarboxamide (R01127, EC 3.5.4.10). Catalysed by phosphoribosylaminoimidazolecarboxamide formyltransferase / IMP cyclohydrolase: purH.

Adenine ribonucleotide degradation, AMP => Urate (module M00958, partly present):
(1) AMP => IMP. Reaction R00181. No gene is listed for this step.
(2) IMP => Inosine. IMP + H2O <=> Inosine + Orthophosphate (R01126, EC 3.1.3.5). Catalysed by 5'-nucleotidase / UDP-sugar diphosphatase: FHE72_16220.
(3) From the substrate of step 1: AMP => Adenosine. AMP + H2O <=> Adenosine + Orthophosphate (R00183, EC 3.1.3.5). Catalysed by 5'-nucleotidase / UDP-sugar diphosphatase: FHE72_16220.
(4) Adenosine => Inosine. Adenosine + H2O <=> Inosine + Ammonia (R01560, EC 3.5.4.4). Catalysed by adenosine deaminase: FHE72_04760; purine-nucleoside/S-methyl-5'-thioadenosine phosphorylase / adenosine deaminase: pgeF (FHE72_09415).
(5) Inosine <=> Hypoxanthine. Inosine + Orthophosphate <=> Hypoxanthine + alpha-D-Ribose 1-phosphate (R01863, EC 2.4.2.1). Catalysed by purine-nucleoside phosphorylase: FHE72_14325; purine-nucleoside phosphorylase: deoD (FHE72_13365); purine-nucleoside/S-methyl-5'-thioadenosine phosphorylase / adenosine deaminase: pgeF.
(6) Hypoxanthine => Xanthine. Reaction R01768 or R01769. No gene is listed for this step.
(7) Xanthine => Urate. Reaction R02103 or R02107. No gene is listed for this step.

Guanine ribonucleotide degradation, GMP => Urate (module M00959, partly present):
(1) GMP => Guanosine. GMP + H2O <=> Guanosine + Orthophosphate (R01227, EC 3.1.3.5). Catalysed by 5'-nucleotidase / UDP-sugar diphosphatase: FHE72_16220.
(2) Guanosine <=> Guanine. Guanosine + Orthophosphate <=> Guanine + alpha-D-Ribose 1-phosphate (R02147, EC 2.4.2.1). Catalysed by purine-nucleoside phosphorylase: FHE72_14325; purine-nucleoside phosphorylase: deoD; purine-nucleoside/S-methyl-5'-thioadenosine phosphorylase / adenosine deaminase: pgeF.
(3) Guanine => Xanthine. Reaction R01676. No gene is listed for this step.
(4) Xanthine => Urate. Reaction R02103 or R02107. No gene is listed for this step.

Further reactions:
D-Ribose 5-phosphate => 5-Phospho-alpha-D-ribose 1-diphosphate. ATP + D-Ribose 5-phosphate <=> AMP + 5-Phospho-alpha-D-ribose 1-diphosphate (R01049, EC 2.7.6.1). Catalysed by ribose-phosphate pyrophosphokinase: FHE72_00335.
1-(5'-Phosphoribosyl)-5-amino-4-imidazolecarboxamide <=> 5-Amino-4-imidazolecarboxyamide. 1-(5'-Phosphoribosyl)-5-amino-4-imidazolecarboxamide + Diphosphate <=> 5-Amino-4-imidazolecarboxyamide + 5-Phospho-alpha-D-ribose 1-diphosphate (R04378, EC 2.4.2.7). Catalysed by adenine phosphoribosyltransferase: FHE72_15740.
Adenine => Hypoxanthine. Adenine + H2O <=> Hypoxanthine + Ammonia (R01244, EC 3.5.4.2). Catalysed by adenine deaminase: FHE72_02115, ade (FHE72_06455).
Hypoxanthine => IMP. IMP + Diphosphate <=> Hypoxanthine + 5-Phospho-alpha-D-ribose 1-diphosphate (R01132, EC 2.4.2.8). Catalysed by hypoxanthine phosphoribosyltransferase: hpt (FHE72_00435).
Adenine <=> Deoxyadenosine. Deoxyadenosine + Orthophosphate <=> Adenine + 2-Deoxy-D-ribose 1-phosphate (R02557, EC 2.4.2.1). Catalysed by purine-nucleoside phosphorylase: FHE72_14325; purine-nucleoside phosphorylase: deoD.
Deoxyadenosine => dAMP. ATP + Deoxyadenosine <=> ADP + dAMP (R02089, EC 2.7.1.76). Catalysed by deoxyadenosine/deoxycytidine kinase: FHE72_00130.
dAMP <=> dADP. ATP + dAMP <=> ADP + dADP (R01547, EC 2.7.4.3). Catalysed by adenylate kinase: FHE72_00845.
dAMP <=> Deoxyadenosine. dAMP + H2O <=> Deoxyadenosine + Orthophosphate (R02088, EC 3.1.3.5). Catalysed by 5'-nucleotidase / UDP-sugar diphosphatase: FHE72_16220.
Deoxyadenosine => Deoxyinosine. Deoxyadenosine + H2O <=> Deoxyinosine + Ammonia (R02556, EC 3.5.4.4). Catalysed by adenosine deaminase: FHE72_04760.
Deoxyinosine <=> Hypoxanthine. Deoxyinosine + Orthophosphate <=> Hypoxanthine + 2-Deoxy-D-ribose 1-phosphate (R02748, EC 2.4.2.1). Catalysed by purine-nucleoside phosphorylase: FHE72_14325; purine-nucleoside phosphorylase: deoD.
AMP <=> Adenine. AMP + Diphosphate <=> Adenine + 5-Phospho-alpha-D-ribose 1-diphosphate (R00190, EC 2.4.2.7). Catalysed by adenine phosphoribosyltransferase: FHE72_15740.
Inosine => Hypoxanthine. Inosine + H2O <=> Hypoxanthine + D-Ribose (R01770, EC 3.2.2.1). Catalysed by purine nucleosidase: FHE72_03630, FHE72_13490, FHE72_22770.
Adenosine => Adenine. Adenosine + H2O <=> Adenine + D-Ribose (R01245, EC 3.2.2.1). Catalysed by purine nucleosidase: FHE72_03630, FHE72_13490, FHE72_22770.
Adenosine <=> Adenine. Adenosine + Orthophosphate <=> Adenine + alpha-D-Ribose 1-phosphate (R01561, EC 2.4.2.1). Catalysed by purine-nucleoside phosphorylase: FHE72_14325; purine-nucleoside phosphorylase: deoD; purine-nucleoside/S-methyl-5'-thioadenosine phosphorylase / adenosine deaminase: pgeF.
Xanthine => Xanthosine 5'-phosphate. Xanthosine 5'-phosphate + Diphosphate <=> Xanthine + 5-Phospho-alpha-D-ribose 1-diphosphate (R02142, EC 2.4.2.22, 2.4.2.8). Catalysed by hypoxanthine phosphoribosyltransferase: hpt; xanthine phosphoribosyltransferase: FHE72_12115.
Xanthosine 5'-phosphate => Xanthosine. Xanthosine 5'-phosphate + H2O <=> Xanthosine + Orthophosphate (R02719, EC 3.1.3.5). Catalysed by 5'-nucleotidase / UDP-sugar diphosphatase: FHE72_16220.
Xanthosine => Xanthine. Xanthosine + H2O <=> Xanthine + D-Ribose (R02143, EC 3.2.2.1). Catalysed by purine nucleosidase: FHE72_03630, FHE72_13490, FHE72_22770.
Xanthosine <=> Xanthine. Xanthosine + Orthophosphate <=> Xanthine + alpha-D-Ribose 1-phosphate (R02297, EC 2.4.2.1). Catalysed by purine-nucleoside phosphorylase: FHE72_14325; purine-nucleoside phosphorylase: deoD.
GMP => IMP. IMP + Ammonia + NADP+ <=> GMP + NADPH + H+ (R01134, EC 1.7.1.7). Catalysed by GMP reductase: guaC (FHE72_11590).
Guanosine => Guanine. Guanosine + H2O <=> Guanine + D-Ribose (R01677, EC 3.2.2.1). Catalysed by purine nucleosidase: FHE72_03630, FHE72_13490, FHE72_22770.
Guanine => GMP. GMP + Diphosphate <=> Guanine + 5-Phospho-alpha-D-ribose 1-diphosphate (R01229, EC 2.4.2.22, 2.4.2.8). Catalysed by hypoxanthine phosphoribosyltransferase: hpt; xanthine phosphoribosyltransferase: FHE72_12115.
dGTP => dGMP. dGTP + H2O <=> dGMP + Diphosphate (R01855, EC 3.6.1.-). Catalysed by XTP/dITP diphosphohydrolase: FHE72_03915, FHE72_16185.
dGMP <=> Deoxyguanosine. dGMP + H2O <=> Deoxyguanosine + Orthophosphate (R01968, EC 3.1.3.5). Catalysed by 5'-nucleotidase / UDP-sugar diphosphatase: FHE72_16220.
Deoxyguanosine <=> dGMP. ATP + Deoxyguanosine <=> ADP + dGMP (R01967, EC 2.7.1.113). Catalysed by deoxyguanosine kinase: FHE72_00135.
dGMP <=> dGDP. ATP + dGMP <=> ADP + dGDP (R02090, EC 2.7.4.8). Catalysed by guanylate kinase: FHE72_09535.
N6-Succino-2-amino-2'-deoxyadenylate => dZMP. N6-Succino-2-amino-2'-deoxyadenylate <=> dZMP + Fumarate (R12851, EC 4.3.2.2). Catalysed by adenylosuccinate lyase: purB.
dZMP => dZDP. dZMP + ATP <=> dZDP + ADP (R12852, EC 2.7.4.8). Catalysed by guanylate kinase: FHE72_09535.
dZDP => dZTP. dZDP + ATP <=> dZTP + ADP (R12853, EC 2.7.4.6). Catalysed by nucleoside-diphosphate kinase: FHE72_13970.
Deoxyguanosine <=> Guanine. Deoxyguanosine + Orthophosphate <=> Guanine + 2-Deoxy-D-ribose 1-phosphate (R01969, EC 2.4.2.1). Catalysed by purine-nucleoside phosphorylase: FHE72_14325; purine-nucleoside phosphorylase: deoD.
GTP => Guanosine 3'-diphosphate 5'-triphosphate. ATP + GTP <=> AMP + Guanosine 3'-diphosphate 5'-triphosphate (R00429, EC 2.7.6.5). Catalysed by GTP diphosphokinase / guanosine-3',5'-bis(diphosphate) 3'-diphosphatase: FHE72_15735; GTP pyrophosphokinase: FHE72_08265.
Guanosine 3',5'-bis(diphosphate) <=> GDP. Guanosine 3',5'-bis(diphosphate) + H2O <=> GDP + Diphosphate (R00336, EC 3.1.7.2). Catalysed by GTP diphosphokinase / guanosine-3',5'-bis(diphosphate) 3'-diphosphatase: FHE72_15735.
ITP => IDP. ITP + H2O <=> IDP + Orthophosphate (R00719, EC 3.6.1.73). Catalysed by inosine/xanthosine triphosphatase: FHE72_18350.
IDP <=> ITP. ATP + IDP <=> ADP + ITP (R00722, EC 2.7.4.6). Catalysed by nucleoside-diphosphate kinase: FHE72_13970.
ITP => IMP. ITP + H2O <=> IMP + Diphosphate (R00720, EC 3.6.1.66). Catalysed by XTP/dITP diphosphohydrolase: FHE72_03915, FHE72_16185.
ADP-ribose => D-Ribose 5-phosphate. ADP-ribose + H2O <=> AMP + D-Ribose 5-phosphate (R01054, EC 3.6.1.13, 3.6.1.-). Catalysed by ADP-ribose diphosphatase: FHE72_14360.
alpha-D-Ribose 1-phosphate <=> D-Ribose 5-phosphate (R01057, EC 5.4.2.2, 5.4.2.7). Catalysed by phosphoglucomutase: FHE72_07185; phosphopentomutase: deoB (FHE72_14330).
XTP => Xanthosine 5'-phosphate. XTP + H2O <=> Xanthosine 5'-phosphate + Diphosphate (R02720, EC 3.6.1.66). Catalysed by XTP/dITP diphosphohydrolase: FHE72_03915, FHE72_16185.
dIDP <=> dITP. ATP + dIDP <=> ADP + dITP (R03530, EC 2.7.4.6). Catalysed by nucleoside-diphosphate kinase: FHE72_13970.
dITP => 2'-Deoxyinosine 5'-phosphate. dITP + H2O <=> 2'-Deoxyinosine 5'-phosphate + Diphosphate (R03531, EC 3.6.1.66). Catalysed by XTP/dITP diphosphohydrolase: FHE72_03915, FHE72_16185.
2',3'-Cyclic AMP => 3'-AMP. 2',3'-Cyclic AMP + H2O <=> 3'-AMP (R03537, EC 3.1.4.16). Catalysed by 2',3'-cyclic-nucleotide 2'-phosphodiesterase / 3'-nucleotidase: FHE72_20975; 2',3'-cyclic-nucleotide 2'-phosphodiesterase: FHE72_10190.
3'-AMP => Adenosine. 3'-AMP + H2O <=> Adenosine + Orthophosphate (R01562, EC 3.1.3.6). Catalysed by 2',3'-cyclic-nucleotide 2'-phosphodiesterase / 3'-nucleotidase: FHE72_20975.
2',3'-Cyclic GMP => Guanosine 3'-phosphate. 2',3'-Cyclic GMP + H2O <=> Guanosine 3'-phosphate (R05135, EC 3.1.4.16). Catalysed by 2',3'-cyclic-nucleotide 2'-phosphodiesterase / 3'-nucleotidase: FHE72_20975; 2',3'-cyclic-nucleotide 2'-phosphodiesterase: FHE72_10190.
Guanosine 3'-phosphate => Guanosine. Guanosine 3'-phosphate + H2O <=> Guanosine + Orthophosphate (R02148, EC 3.1.3.6). Catalysed by 2',3'-cyclic-nucleotide 2'-phosphodiesterase / 3'-nucleotidase: FHE72_20975.
Sulfate => Adenylyl sulfate. ATP + Sulfate <=> Diphosphate + Adenylyl sulfate (R00529, EC 2.7.7.4). Catalysed by sulfate adenylyltransferase: sat (FHE72_10310).
Adenylyl sulfate => 3'-Phosphoadenylyl sulfate. ATP + Adenylyl sulfate <=> ADP + 3'-Phosphoadenylyl sulfate (R00509, EC 2.7.1.25). Catalysed by adenylylsulfate kinase: cysC (FHE72_10300), cysC (FHE72_12150).

Other genes on the map:
FHE72_06475: bifunctional metallophosphatase/5'-nucleotidase
FHE72_11240: hydantoinase/carbamoylase family amidase [K06016; EC 3.5.1.6, 3.5.1.87]
FHE72_19745: bifunctional metallophosphatase/5'-nucleotidase

Modules complete in this genome:
Adenine ribonucleotide biosynthesis, IMP => ADP,ATP (M00049)
Guanine ribonucleotide biosynthesis, IMP => GDP,GTP (M00050)
Deoxyribonucleotide biosynthesis, ADP/GDP/CDP/UDP => dATP/dGTP/dCTP/dUTP (M00053)
PRPP biosynthesis, ribose-5P => PRPP (M00005)
